LPS core biosynthesis in Flavobacterium luteum

Class: Bacterial outer membrane biogenesis. Proteins placed by automatic annotation (unreviewed entries).

Member: lipid IVA 3-deoxy-D-manno-octulosonic acid transferase (EC 2.4.99.12). Genes: F6464_08630 (A0A7J5AFM9)
  lipid IVA (E. coli) + CMP-3-deoxy-beta-D-manno-octulosonate = alpha-Kdo-(2->6)-lipid IVA (E. coli) + CMP + H(+) [RHEA:28066]
